Organism: Zea mays
Source: MapMan bin assignment (MapMan store resource 537)

5'-end (21):
LOC100279072 LOC103626926 LOC103637967 LOC103630287 LOC100280198 LOC103628030 LOC100283589 LOC100193629 LOC103631143 LOC100277845 LOC100285816 LOC100276330 LOC100193119 LOC100279258 LOC100277160 LOC103633590 LOC100283973 LOC103646942 LOC100272445 LOC103633474 LOC100274475

MRNA polyadenylation (53):
- LOC100382126 (uncharacterized LOC100382126)
- LOC103646013 (nuclear poly(A) polymerase 4)
- LOC103641974 (nuclear poly(A) polymerase 1)
- LOC103630598 (pollen-specific leucine-rich repeat extensin-like protein 3)
- LOC100279987 (uncharacterized LOC100279987)
- LOC103633605 (symplekin)
- LOC103626282 (zinc finger CCCH domain-containing protein 45)
- LOC103632446 (ENTH/VHS family protein)
- LOC100280371 (Nuclear poly(A) polymerase 2)
- LOC103629640 (zinc finger CCCH domain-containing protein 45)
- LOC103625923 (FIP1[V]-like protein)
- LOC100278989 (nuclear poly(A) polymerase 4)
- LOC103643777 (nuclear poly(A) polymerase 1)
- LOC100381986 (WD repeat-containing protein 33)
- LOC100273812 (uncharacterized LOC100273812)
- LOC100283584 (polyadenylate-binding protein 2)
- LOC103640921 (polyadenylate-binding protein 3)
- LOC100280286 (uncharacterized LOC100280286)
- LOC103641415 (cleavage and polyadenylation specificity factor subunit 6)
- Zm00001d021105
- LOC100501712 (uncharacterized LOC100501712)
- LOC100194063 (uncharacterized LOC100194063)
- LOC100280946 (cleavage and polyadenylation specificity factor 5)
- LOC103639211 (nuclear poly(A) polymerase 3)
- LOC103643542 (E3 ubiquitin ligase PQT3-like)
- LOC100274689 (uncharacterized LOC100274689)
- LOC103642206 (mutS superfamily protein)
- Zm00001d012429
- LOC103651494 (cleavage and polyadenylation specificity factor subunit 3-II)
- Zm00001d040140
- Zm00001d016073
- Zm00001d014379
- LOC100284798 (pre-mRNA cleavage complex II protein Clp1)
- LOC103651305 (uncharacterized LOC103651305)
- LOC100272317 (cleavage stimulating factor 64-like)
- LOC103647268 (ENTH/VHS family protein)
- LOC103653026 (polyadenylation and cleavage factor homolog 4)
- Zm00001d036595
- LOC100304208 (Cleavage stimulating factor 64)
- LOC103641426 (cleavage and polyadenylation specificity factor subunit 6)
- LOC103648775 (probable cleavage and polyadenylation specificity factor subunit 1)
- LOC103638439 (polyadenylate-binding protein 2)
- LOC100278777 (uncharacterized LOC100278777)
- Zm00001d044377
- LOC100285156 (cleavage and polyadenylation specificity factor, 73 kDa subunit)
- LOC100285931 (Nuclear poly(A) polymerase 3)
- LOC103645590 (FIP1[V]-like protein)
- LOC100274408 (Nuclear poly(A) polymerase 3)
- LOC100282115 (polyadenylate-binding protein 2)
- IDP798 (Cleavage and polyadenylation specificity factor subunit 2)
- LOC100273452 (uncharacterized LOC100273452)
- LOC100285979 (polyadenylate-binding protein 2)
- LOC100192488 (uncharacterized LOC100192488)

SnRNA maturation (9):
- Zm00001d034301
- Zm00001d002044
- LOC100279987 (uncharacterized LOC100279987)
- LOC103647022 (integrator complex subunit 3)
- LOC100381696 (uncharacterized LOC100381696)
- LOC103634479 (protein SIEL)
- LOC100285156 (cleavage and polyadenylation specificity factor, 73 kDa subunit)
- Zm00001d035127
- LOC100278013 (uncharacterized LOC100278013)

TRNA maturation (103):
LOC100191276, LOC100191435, LOC100191823, LOC100191959, LOC100193157, LOC100193161, LOC100193265, LOC100193421, LOC100193430, LOC100193637, LOC100193915, LOC100217092, LOC100217116, LOC100217137, LOC100217212, LOC100272349, LOC100272393, LOC100272428, LOC100272459, LOC100272508, LOC100272611, LOC100272613, LOC100273034, LOC100273070, LOC100273106,
LOC100273802, LOC100273984, LOC100274276, LOC100274382, LOC100274674, LOC100275038, LOC100275494, LOC100275594, LOC100276896, LOC100276957, LOC100278565, LOC100279201, LOC100279238, LOC100279244, LOC100280033, LOC100280058, LOC100280109, LOC100280192, LOC100280375, LOC100280406, LOC100280508, LOC100280567, LOC100282152, LOC100282574, LOC100283773,
LOC100284263, LOC100284863, LOC100285271, LOC100285719, LOC100285786, LOC100285845, LOC100381582, LOC100382564, LOC100382753, LOC100383580, LOC103625872, LOC103627749, LOC103630654, LOC103634881, LOC103635013, LOC103635731, LOC103637344, LOC103638013, LOC103638062, LOC103639367, LOC103639610, LOC103641217, LOC103641349, LOC103641439, LOC103641482,
LOC103641568, LOC103641878, LOC103645932, LOC103646885, LOC103650815, LOC109941429, LOC109943600, URM1, Zm00001d000325, Zm00001d000384, Zm00001d004429, Zm00001d004458, Zm00001d009089, Zm00001d011952, Zm00001d025191, Zm00001d026468, Zm00001d030281, Zm00001d031033, Zm00001d033733, Zm00001d034273, Zm00001d034660, Zm00001d035292, Zm00001d037394, Zm00001d038279, Zm00001d039502,
Zm00001d042071, Zm00001d042110, Zm00001d049568

MRNA methylation (28):
LOC100191952, LOC100192484, LOC100193454, LOC100193484, LOC100193941, LOC100194033, LOC100274006, LOC100274384, LOC100274553, LOC100281191, LOC100281493, LOC100281658, LOC100285206, LOC100381631, LOC100382589, LOC100382673, LOC100383052, LOC100383150, LOC100383436, LOC100383598, LOC100502368, LOC103635534, LOC103638106, LOC103651353, LOC109942023,
LOC109942741, Zm00001d002008, Zm00001d047072

MapMan bin: RNA processing > RNA modification
Identifier: 16.2
Parent bin: RNA processing
Child terms with annotated genes: RNA processing > RNA modification > RNA 5'-end processing (21); RNA processing > RNA modification > mRNA polyadenylation (53); RNA processing > RNA modification > snRNA maturation (9); RNA processing > RNA modification > tRNA maturation (103); RNA processing > RNA modification > mRNA methylation (28)
